Organism: Thiohalorhabdus denitrificans. Proteins placed by automatic annotation (unreviewed entries).

Sub-pathway: L-glutamate 5-semialdehyde from L-glutamate
Step 1 of 2: glutamate 5-kinase (EC 2.7.2.11). Genes: proB (SAMN05661077_2266, A0A0P9C6B0)
  L-glutamate + ATP = L-glutamyl 5-phosphate + ADP [RHEA:14877]
Step 2 of 2: glutamate-5-semialdehyde dehydrogenase (EC 1.2.1.41). Genes: proA (SAMN05661077_0951, A0A1G5C8L8)
  L-glutamate 5-semialdehyde + phosphate + NADP(+) = L-glutamyl 5-phosphate + NADPH + H(+) [RHEA:19541]

Sub-pathway: L-proline from L-glutamate 5-semialdehyde
Step 1 of 1: pyrroline-5-carboxylate reductase (EC 1.5.1.2). Genes: proC (SAMN05661077_0965, A0A0P9C442)
  L-proline + NADP(+) = (S)-1-pyrroline-5-carboxylate + NADPH + 2 H(+) [RHEA:14109]
  L-proline + NAD(+) = (S)-1-pyrroline-5-carboxylate + NADH + 2 H(+) [RHEA:14105]

Pathway: L-proline biosynthesis (amino-acid biosynthesis) in Thiohalorhabdus denitrificans.
